Phosphatidylglycerol biosynthesis in Neotoma lepida

Class: Phospholipid metabolism. Proteins placed by automatic annotation (unreviewed entries).

Sub-pathway: phosphatidylglycerol from CDP-diacylglycerol
Step 1 of 2: CDP-diacylglycerol--glycerol-3-phosphate 1-phosphatidyltransferase (EC 2.7.8.5). Genes: A6R68_12072 (A0A1A6H6C8)
  a CDP-1,2-diacyl-sn-glycerol + sn-glycerol 3-phosphate = a 1,2-diacyl-sn-glycero-3-phospho-(1'-sn-glycero-3'-phosphate) + CMP + H(+) [RHEA:12593]
